A KEGG organism pathway
Organism: Pteronotus mesoamericanus (Parnell's mustached bat) (Eukaryotes > Animals > Mammals > Chiroptera)
Genes are placed on KEGG's reference pathway by orthology. The organism may not use every step.

[Interactions and regulation (reference wiring, genes placed by orthology)]
* 129073753 [STK11]/129073757 [STK11] activates PRKAA2/PRKAA1.
* PRKAA2/PRKAA1 activates the complex of TSC2 + TSC1.
* The complex of TSC2 + TSC1 inhibits RHEB.
* RHEB activates the complex of RPTOR + MTOR + MLST8.
* The complex of RPTOR + MTOR + MLST8 inhibits EIF4EBP1 by phosphorylation.
* EIF4EBP1 inhibits EIF4E1B/EIF4E2/EIF4E.
* AMP activates PRKAA2/PRKAA1.
* DDIT4 indirectly activates the complex of TSC2 + TSC1.
* MTOR activates RPS6KB2/RPS6KB1 by phosphorylation.
* RPS6KB2/RPS6KB1 activates EIF4B/129076231 [EIF4B] and RPS6 by phosphorylation.
* EGF group (EGF, TGFA, EREG, AREG, FGF1, FGF2, FGF7, FGF20, FGF16, FGF18, FGF4, FGF3, FGF10, FGF22, FGF6, FGF17, FGF8, FGF9, FGF5, FGF19, FGF21, FGF23, NGF, BDNF, NTF3, NTF4, INS, IGF1, IGF2, PDGFA, PDGFB, PDGFC, PDGFD, CSF1, KITLG, FLT3LG, VEGFA, VEGFB, PGF, VEGFC, VEGFD, HGF, ANGPT1, ANGPT2, ANGPT4, EFNA1, EFNA3, EFNA4, EFNA2, EFNA5, GDNF, NRTN, ARTN, PSPN) activates EGFR group (EGFR, ERBB2, ERBB3, ERBB4, FGFR1, FGFR2, FGFR3, FGFR4, NGFR, NTRK1, NTRK2, INSR, IGF1R, PDGFRA, PDGFRB, CSF1R, KIT, FLT3, FLT1, FLT4, KDR, MET, TEK, EPHA2, RET, 129071112 [FLT1]).
* EGFR group activates GRB2 and IRS1.
* GRB2 activates SOS1/129064134 [SOS].
* SOS1/129064134 [SOS] activates HRAS/KRAS/NRAS.
* HRAS/KRAS/NRAS activates RAF1 and PIK3CD group (PIK3CD, PIK3CA, PIK3CB, PIK3R3, PIK3R1, PIK3R2).
* RAF1 activates MAP2K1/MAP2K2 by phosphorylation.
* MAP2K1/MAP2K2 activates MAPK3/MAPK1 by phosphorylation.
* PIK3CD group activates Phosphatidylinositol-3,4,5-trisphosphate.
* Phosphatidylinositol-3,4,5-trisphosphate activates PDPK1 and AKT1/AKT3/AKT2.
* PDPK1 activates RPS6KB2/RPS6KB1, PRKCA, PKN1/PKN2/PKN3, SGK1/SGK2/SGK3 and AKT1/AKT3/AKT2 by phosphorylation.
* AKT1/AKT3/AKT2 activates NOS3, CREB1 group (CREB1, ATF2, ATF4, CREB3L4, CREB3L2, CREB3L3, CREB3, CREB3L1, CREB5, ATF6B), IKBKG/CHUK/IKBKB and MDM2 by phosphorylation.
* AKT1/AKT3/AKT2 inhibits RAF1, GSK3B, CDKN1A, CDKN1B, FOXO3, BAD, CASP9, the complex of TSC2 + TSC1 and NR4A1 by phosphorylation.
* AKT1/AKT3/AKT2 is linked to BRCA1 (relation type not given).
* GSK3B inhibits GYS1/GYS2, MYC and CCND1 by phosphorylation.
* CDKN1B inhibits the complex of CDK4/CDK6 + CCND1 group (CCND1, CCND2, CCND3, CCNE1, CCNE2).
* CDKN1A inhibits the complex of CDK4/CDK6 + CCND1 group.
* BAD inhibits BCL2L1 and BCL2.
* FOXO3 induces expression of CDKN1B, RBL2, PCK1/PCK2, G6PC2/G6PC3/G6PC1, FASLG and BCL2L11.
* NR4A1 inhibits RXRA and BCL2.
* IKBKG/CHUK/IKBKB indirectly activates NFKB1/RELA.
* NFKB1/RELA induces expression of BCL2L1 and MYB.
* CREB1 group induces expression of BCL2 and MCL1.
* MDM2 inhibits TP53.
* IRS1 activates PIK3CD group.
* TLR2/TLR4 activates RAC1/129078413 [RAC1].
* RAC1/129078413 [RAC1] activates PIK3CD group.
* PPP2CB group (PPP2CB, PPP2CA, PPP2R1A, PPP2R1B, PPP2R2B, PPP2R2A, PPP2R2C, PPP2R2D, PPP2R3B, PPP2R3C, PPP2R3A, PPP2R5E, PPP2R5C, PPP2R5D, PPP2R5B, PPP2R5A) inhibits AKT1/AKT3/AKT2 by dephosphorylation.
* GH1 group (GH1, PRL, OSM, IL2, IL6, IL4, IL7, IFNB1, EPO, CSF3, 129066330 [IL3], 129078455 [IFNA]) activates the complex of GHR group (GHR, PRLR, IL2RA, IL2RB, IL2RG, IL3RA, IL6R, IL4R, IL7R, IFNAR1, IFNAR2, EPOR, CSF3R, 129077993 [IL4R]) + JAK1/JAK2/JAK3.
* 129064951 [IGH] binds SYK.
* SYK activates CD19 by phosphorylation.
* The complex of CD19 + PIK3AP1 activates PIK3CD group.
* JAK1/JAK2/JAK3 activates PIK3CD group.
* THEM4 inhibits AKT1/AKT3/AKT2.
* VWF group (VWF, THBS1, THBS3, THBS4, COMP, THBS2, LAMC1, LAMB1, LAMA2, LAMA1, FN1, COL1A2, COL1A1, COL2A1, COL4A2, COL4A1, COL4A5, COL4A3, COL4A4, COL6A3, COL6A1, COL6A2, COL6A5, COL6A6, COL9A1, COL9A2, COL9A3, LAMA5, LAMA3, LAMA4, LAMB2, LAMB3, LAMB4, LAMC2, LAMC3, CHAD, RELN, SPP1, VTN, TNXB, TNC, TNN, TNR, IBSP, 129076222 [COL4A], 129087914 [COL6A]) activates the complex of ITGA2B group (ITGA2B, ITGA1, ITGA2, ITGA3, ITGA4, ITGA5, ITGA6, ITGAV, ITGA7, ITGA8, ITGA9, ITGA10, ITGA11) + ITGB1 group (ITGB1, ITGB3, ITGB4, ITGB5, ITGB6, ITGB7, ITGB8) + PTK2.
* PTK2 activates PIK3CD group.
* MAGI1/MAGI2 activates PTEN.
* PTEN inhibits Phosphatidylinositol-3,4,5-trisphosphate by dephosphorylation.
* The complex of HSP90AA1 group (HSP90AA1, HSP90AB1, HSP90B1, 129065155 [HSP90A], 129076239 [HSP90A], 129076927 [HSP90A], 129079949 [HSP90A], 129080730 [HSP90A], 129082282 [HSP90A], 129083921 [HSP90A], 129085846 [HSP90A], 129085920 [HSP90A]) + CDC37 activates AKT1/AKT3/AKT2.
* CRTC2 activates AKT1/AKT3/AKT2 by phosphorylation.
* PHLPP2/PHLPP1 inhibits AKT1/AKT3/AKT2 by dephosphorylation.
* MTCP1/129066065 [TCL1A] activates AKT1/AKT3/AKT2.
* YWHAQ group (YWHAQ, YWHAB, YWHAZ, YWHAE, YWHAG, YWHAH) inhibits FOXO3 and BAD.
* The complex of GNB1 group (GNB1, GNB2, GNB3, GNB4, GNB5, GNG2, GNG3, GNG4, GNG7, GNG8, GNG10, GNG11, GNG14, GNG12, GNG13, GNGT1, GNGT2, 129065166 [GNG5], 129066388 [GNG5], 129066389 [GNG5], 129069849 [GNG5], 129071162 [GNG5], 129074288 [GNG5], 129077188 [GNG5], 129084020 [GNG5], 129084761 [GNG5], 129085896 [GNG5], 129077794 [GNG7]) + F2R group (F2R, CHRM1, CHRM2, LPAR1, LPAR2, LPAR3, LPAR4, LPAR5, LPAR6) activates PIK3CG/PIK3R5/PIK3R6.
* PIK3CG/PIK3R5/PIK3R6 activates Phosphatidylinositol-3,4,5-trisphosphate.

[Genes]
* IGF1R (129061268): insulin-like growth factor 1 receptor isoform X1 [K05087; EC 2.7.10.1]
* PSPN (129061368): persephin [K25416]
* EPOR (129061374): erythropoietin receptor [K05079]
* CDC37 (129061396): hsp90 co-chaperone Cdc37 [K09554]
* PKN1 (129061427): serine/threonine-protein kinase N1 [K06071; EC 2.7.11.13]
* FGF2 (129061435): LOW QUALITY PROTEIN: fibroblast growth factor 2 [K18497]
* IL2 (129061444): interleukin-2 [K05429]
* NRTN (129061574): neurturin [K25414]
* TLR2 (129061625): toll-like receptor 2 [K10159]
* ITGB6 (129061630): integrin beta-6 isoform X1 [K06589]
* ITGA4 (129061652): integrin alpha-4 isoform X1 [K06483]
* G6PC2 (129061695): glucose-6-phosphatase 2 isoform X1 [K01084; EC 3.1.3.9]
* ATF2 (129061773): cyclic AMP-dependent transcription factor ATF-2 [K04450]
* ITGAV (129061828): integrin alpha-V isoform X1 [K06487]
* ITGA6 (129061843): integrin alpha-6 isoform X1 [K06485]
* CRTC2 (129062167): CREB-regulated transcription coactivator 2 isoform X1 [K16333]
* EFNA1 (129062187): ephrin-A1 isoform X1 [K05462]
* ITGA10 (129062200): integrin alpha-10 isoform X1 [K06586]
* IL6R (129062297): interleukin-6 receptor subunit alpha [K05055]
* THBS3 (129062329): thrombospondin-3 [K04659]
* LAMB3 (129062332): laminin subunit beta-3 [K06244]
* THEM4 (129062334): acyl-coenzyme A thioesterase THEM4 isoform X1 [K16339; EC 3.1.2.2]
* NTRK1 (129062360): high affinity nerve growth factor receptor isoform X1 [K03176; EC 2.7.10.1]
* CREB3L4 (129062388): LOW QUALITY PROTEIN: cyclic AMP-responsive element-binding protein 3-like protein 4 [K09048]
* EFNA3 (129062396): ephrin-A3 [K05462]
* EFNA4 (129062397): ephrin-A4 isoform X1 [K05462]
* GNG14 (129062534): putative guanine nucleotide-binding protein G(I)/G(S)/G(O) subunit gamma-14 [K04347]
* MAGI2 (129062800): membrane-associated guanylate kinase, WW and PDZ domain-containing protein 2 [K05629]
* CHRM2 (129062841): muscarinic acetylcholine receptor M2 [K04130]
* CREB3L2 (129062851): cyclic AMP-responsive element-binding protein 3-like protein 2 isoform X1 [K09048]
* COL1A2 (129062886): collagen alpha-2(I) chain [K06236]
* PIK3CG (129062922): phosphatidylinositol 4,5-bisphosphate 3-kinase catalytic subunit gamma isoform [K21289; EC 2.7.1.153]
* GNGT1 (129062953): guanine nucleotide-binding protein G(T) subunit gamma-T1 [K04548]
* RELN (129063060): reelin isoform X1 [K06249; EC 3.4.21.-]
* CREB5 (129063111): cyclic AMP-responsive element-binding protein 5 [K09047]
* ITGA11 (129063240): integrin alpha-11 [K06587]
* LAMB1 (129063288): laminin subunit beta-1 [K05636]
* MET (129063382): hepatocyte growth factor receptor isoform X1 [K05099; EC 2.7.10.1]
* LAMB4 (129063394): laminin subunit beta-4 [K06245]
* HGF (129063396): hepatocyte growth factor [K05460]
* ITGB8 (129063424): integrin beta-8 [K06591]
* IL6 (129063428): interleukin-6 [K05405]
* CDK6 (129063507): cyclin-dependent kinase 6 [K02091; EC 2.7.11.22]
* GNG11 (129063518): guanine nucleotide-binding protein G(I)/G(S)/G(O) subunit gamma-11 [K04546]
* GNB5 (129063670): guanine nucleotide-binding protein subunit beta-5 [K04539]
* CSF1 (129063699): macrophage colony-stimulating factor 1 [K05453]
* NRAS (129063946): GTPase NRas [K07828]
* NGF (129063964): beta-nerve growth factor [K02582]
* 129064134: son of sevenless [K03099]
* MAP2K1 (129064157): dual specificity mitogen-activated protein kinase kinase 1 [K04368; EC 2.7.12.2]
* FGF7 (129064258): fibroblast growth factor 7 [K04358]
* THBS1 (129064365): thrombospondin-1 [K16857]
* FGF20 (129064694): fibroblast growth factor 20 [K04358]
* IKBKB (129064790): inhibitor of nuclear factor kappa-B kinase subunit beta isoform X1 [K07209; EC 2.7.11.10]
* FGFR1 (129064807): fibroblast growth factor receptor 1 isoform X1 [K04362; EC 2.7.10.1]
* EIF4EBP1 (129064817): eukaryotic translation initiation factor 4E-binding protein 1 [K07205]
* PPP2CB (129064836): serine/threonine-protein phosphatase 2A catalytic subunit beta isoform [K04382; EC 3.1.3.16]
* VEGFC (129064900): vascular endothelial growth factor C [K05449]
* ANGPT2 (129064909): angiopoietin-2 [K05466]
* 129064951: immunoglobulin heavy chain [K06856]
* FLT4 (129064979): vascular endothelial growth factor receptor 3 [K05097; EC 2.7.10.1]
* INSR (129064990): insulin receptor isoform X1 [K04527; EC 2.7.10.1]
* 129065155: LOW QUALITY PROTEIN: heat shock protein HSP 90-beta-like [K04079]
* 129065166: guanine nucleotide-binding protein G(I)/G(S)/G(O) subunit gamma-5-like [K04542]
* PDGFA (129065324): platelet-derived growth factor subunit A isoform X1 [K04359]
* LPAR4 (129065344): lysophosphatidic acid receptor 4 [K04275]
* FGF16 (129065350): fibroblast growth factor 16 [K04358]
* LPAR3 (129065581): lysophosphatidic acid receptor 3 [K04294]
* PGF (129065733): placenta growth factor [K16859]
* PPP2R5E (129065975): serine/threonine-protein phosphatase 2A 56 kDa regulatory subunit epsilon isoform isoform X1 [K11584]
* SOS1 (129066034): son of sevenless homolog 1 isoform X1 [K03099]
* GNG2 (129066038): guanine nucleotide-binding protein G(I)/G(S)/G(O) subunit gamma-2 [K07826]
* 129066065: T-cell leukemia/lymphoma 1A [K10167]
* PPP2R5C (129066207): serine/threonine-protein phosphatase 2A 56 kDa regulatory subunit gamma isoform isoform X1 [K11584]
* HSP90AA1 (129066210): heat shock protein HSP 90-alpha [K04079]
* AKT1 (129066231): RAC-alpha serine/threonine-protein kinase [K04456; EC 2.7.11.1]
* IL4 (129066327): interleukin-4 [K05430]
* 129066330: interleukin-3-like [K04736]
* FGF18 (129066345): fibroblast growth factor 18 [K04358]
* 129066388: guanine nucleotide-binding protein G(I)/G(S)/G(O) subunit gamma-5-like [K04542]
* 129066389: guanine nucleotide-binding protein G(I)/G(S)/G(O) subunit gamma-5-like [K04542]
* EIF4E1B (129066453): eukaryotic translation initiation factor 4E type 1B [K03259]
* FGFR4 (129066457): fibroblast growth factor receptor 4 isoform X1 [K05095; EC 2.7.10.1]
* PDGFRB (129066549): platelet-derived growth factor receptor beta isoform X1 [K05089; EC 2.7.10.1]
* CSF1R (129066552): macrophage colony-stimulating factor 1 receptor [K05090; EC 2.7.10.1]
* PPP2R2B (129066572): serine/threonine-protein phosphatase 2A 55 kDa regulatory subunit B beta isoform [K04354]
* FGF1 (129066585): fibroblast growth factor 1 [K18496]
* PPP2CA (129066683): serine/threonine-protein phosphatase 2A catalytic subunit alpha isoform [K04382; EC 3.1.3.16]
* MYB (129067215): transcriptional activator Myb isoform X1 [K09420]
* TNXB (129067337): LOW QUALITY PROTEIN: tenascin-X [K06252]
* ATF6B (129067339): cyclic AMP-dependent transcription factor ATF-6 beta isoform X1 [K09049]
* CDKN1A (129067419): cyclin-dependent kinase inhibitor 1 [K06625]
* CCND3 (129067448): G1/S-specific cyclin-D3 isoform X1 [K10152]
* PPP2R5D (129067464): serine/threonine-protein phosphatase 2A 56 kDa regulatory subunit delta isoform [K11584]
* VEGFA (129067485): vascular endothelial growth factor A [K05448]
* HSP90AB1 (129067491): heat shock protein HSP 90-beta [K04079]
* COL9A1 (129067564): collagen alpha-1(IX) chain [K08131]
* YWHAQ (129067683): 14-3-3 protein theta [K16197]
* FOXO3 (129067686): forkhead box protein O3 [K09408]
* LAMA4 (129067709): laminin subunit alpha-4 isoform X1 [K06241]
* LAMA2 (129067768): laminin subunit alpha-2 [K05637]
* SGK1 (129067792): serine/threonine-protein kinase Sgk1 isoform X1 [K13302; EC 2.7.11.1]
* CCNE1 (129068119): G1/S-specific cyclin-E1 [K06626]
* RAC1 (129068140): ras-related C3 botulinum toxin substrate 1 isoform X1 [K04392]
* RBL2 (129068211): retinoblastoma-like protein 2 [K16332]
* FGF4 (129068332): fibroblast growth factor 4 [K04358]
* FGF19 (129068333): fibroblast growth factor 19 [K22603]
* CHRM1 (129068425): muscarinic acetylcholine receptor M1 [K04129]
* FGF3 (129068458): fibroblast growth factor 3 [K04358]
* INS (129068502): insulin [K04526]
* IGF2 (129068503): insulin-like growth factor II isoform X1 [K13769]
* CCND1 (129068523): G1/S-specific cyclin-D1 [K04503]
* RPS6KB2 (129068535): ribosomal protein S6 kinase beta-2 isoform X1 [K04688; EC 2.7.11.1]
* RELA (129068571): transcription factor p65 [K04735]
* PPP2R5B (129068591): serine/threonine-protein phosphatase 2A 56 kDa regulatory subunit beta isoform isoform X1 [K11584]
* BAD (129068612): bcl2-associated agonist of cell death [K02158]
* VEGFB (129068614): vascular endothelial growth factor B isoform X1 [K16858]
* GNG3 (129068639): guanine nucleotide-binding protein G(I)/G(S)/G(O) subunit gamma-3 [K04540]
* PIK3R5 (129068705): phosphoinositide 3-kinase regulatory subunit 5 isoform X1 [K21290]
* PIK3R6 (129068706): phosphoinositide 3-kinase regulatory subunit 6 [K21290]
* COL6A3 (129068799): collagen alpha-3(VI) chain [K06238]
* EGFR (129068919): epidermal growth factor receptor isoform X1 [K04361; EC 2.7.10.1]
* EIF4E2 (129068998): eukaryotic translation initiation factor 4E type 2 isoform X1 [K03259]
* CSF3R (129069057): granulocyte colony-stimulating factor receptor isoform X1 [K05061]
* COL9A2 (129069072): collagen alpha-2(IX) chain [K08131]
* ARTN (129069104): artemin isoform X1 [K25415]
* PIK3R3 (129069407): phosphatidylinositol 3-kinase regulatory subunit gamma isoform X1 [K02649]
* MTCP1 (129069572): protein p13 MTCP-1 [K16837]
* GSK3B (129069640): glycogen synthase kinase-3 beta isoform X1 [K03083; EC 2.7.11.26]
* PTEN (129069750): phosphatidylinositol 3,4,5-trisphosphate 3-phosphatase and dual-specificity protein phosphatase PTEN [K01110; EC 3.1.3.16, 3.1.3.48, 3.1.3.67]
* 129069849: guanine nucleotide-binding protein G(I)/G(S)/G(O) subunit gamma-5 [K04542]
* DDIT4 (129069901): DNA damage-inducible transcript 4 protein [K08270]
* GH1 (129070175): somatotropin [K05438]
* PRKCA (129070225): protein kinase C alpha type [K02677; EC 2.7.11.13]
* VTN (129070293): vitronectin [K06251]
* YWHAE (129070343): 14-3-3 protein epsilon isoform X1 [K06630]
* ANGPT4 (129070500): angiopoietin-4 [K05467]
* PCK1 (129070603): phosphoenolpyruvate carboxykinase, cytosolic [GTP] [K01596; EC 4.1.1.32]
* YWHAB (129070674): 14-3-3 protein beta/alpha isoform X1 [K16197]
* PRKAA2 (129070681): 5'-AMP-activated protein kinase catalytic subunit alpha-2 isoform X1 [K07198; EC 2.7.11.31]
* SGK2 (129070687): serine/threonine-protein kinase Sgk2 isoform X1 [K13303; EC 2.7.11.1]
* BCL2L1 (129070790): bcl-2-like protein 1 isoform X1 [K04570]
* JAK1 (129071023): tyrosine-protein kinase JAK1 [K11217; EC 2.7.10.2]
* 129071112: FMS-like tyrosine kinase 1 [K05096; EC 2.7.10.1]
* IL2RG (129071133): cytokine receptor common subunit gamma [K05070]
* 129071162: guanine nucleotide-binding protein G(I)/G(S)/G(O) subunit gamma-5 [K04542]
* COL4A2 (129071213): collagen alpha-2(IV) chain [K06237]
* COL4A1 (129071214): collagen alpha-1(IV) chain [K06237]
* IL2RB (129071253): interleukin-2 receptor subunit beta [K05069]
* NTF3 (129071284): neurotrophin-3 [K04356]
* LPAR5 (129071287): lysophosphatidic acid receptor 5 [K08390]
* GNG12 (129071314): guanine nucleotide-binding protein G(I)/G(S)/G(O) subunit gamma-12 [K04347]
* HSP90B1 (129071373): endoplasmin [K09487]
* IGF1 (129071377): insulin-like growth factor I isoform X1 [K05459]
* VWF (129071415): von Willebrand factor [K03900]
* GNB3 (129071446): guanine nucleotide-binding protein G(I)/G(S)/G(T) subunit beta-3 isoform X1 [K07825]
* RPS6KB1 (129071563): ribosomal protein S6 kinase beta-1 isoform X1 [K04688; EC 2.7.11.1]
* ITGB3 (129071582): integrin beta-3 isoform X1 [K06493]
* ITGB5 (129071820): integrin beta-5 isoform X1 [K06588]
* FGF10 (129071959): fibroblast growth factor 10 [K04358]
* ITGA1 (129071984): integrin alpha-1 [K06480]
* ITGA2 (129071985): integrin alpha-2 [K06481]
* MCL1 (129072028): induced myeloid leukemia cell differentiation protein Mcl-1 [K02539]
* GNG4 (129072091): guanine nucleotide-binding protein G(I)/G(S)/G(O) subunit gamma-4 [K04541]
* BCL2L11 (129072137): bcl-2-like protein 11 isoform X1 [K16341]
* TP53 (129072290): cellular tumor antigen p53 [K04451]
* FGF22 (129072488): LOW QUALITY PROTEIN: fibroblast growth factor 22 [K04358]
* PDGFC (129072575): platelet-derived growth factor C [K05450]
* AKT3 (129073033): RAC-gamma serine/threonine-protein kinase [K04456; EC 2.7.11.1]
* HRAS (129073113): GTPase HRas isoform X1 [K02833]
* RET (129073176): proto-oncogene tyrosine-protein kinase receptor Ret isoform X1 [K05126; EC 2.7.10.1]
* FLT3 (129073410): receptor-type tyrosine-protein kinase FLT3 [K05092; EC 2.7.10.1]
* FLT1 (129073492): vascular endothelial growth factor receptor 1 [K05096; EC 2.7.10.1]
* 129073753: serine/threonine-protein kinase 11 [K07298; EC 2.7.11.1]
* 129073757: serine/threonine-protein kinase 11 [K07298; EC 2.7.11.1]
* LAMA5 (129073871): laminin subunit alpha-5 [K06240]
* COL9A3 (129073878): collagen alpha-3(IX) chain [K08131]
* PCK2 (129074148): phosphoenolpyruvate carboxykinase [GTP], mitochondrial [K01596; EC 4.1.1.32]
* IFNAR2 (129074177): interferon alpha/beta receptor 2 isoform X1 [K05131]
* IFNAR1 (129074194): interferon alpha/beta receptor 1 [K05130]
* FGF23 (129074223): fibroblast growth factor 23 [K22428]
* FGF6 (129074224): fibroblast growth factor 6 [K04358]
* CCND2 (129074231): G1/S-specific cyclin-D2 [K10151]
* 129074288: guanine nucleotide-binding protein G(I)/G(S)/G(O) subunit gamma-5-like [K04542]
* IKBKG (129074378): NF-kappa-B essential modulator [K07210]
* PIK3R1 (129074590): phosphatidylinositol 3-kinase regulatory subunit alpha isoform X1 [K02649]
* F2R (129074626): proteinase-activated receptor 1 [K03914]
* THBS4 (129074648): thrombospondin-4 [K04659]
* JAK3 (129074836): tyrosine-protein kinase JAK3 [K11218; EC 2.7.10.2]
* COMP (129074855): cartilage oligomeric matrix protein isoform X1 [K04659]
* LPAR2 (129074864): lysophosphatidic acid receptor 2 [K04291]
* FGF17 (129074873): fibroblast growth factor 17 isoform X1 [K04358]
* PIK3R2 (129074969): phosphatidylinositol 3-kinase regulatory subunit beta [K02649]
* PPP2R2A (129075024): serine/threonine-protein phosphatase 2A 55 kDa regulatory subunit B alpha isoform isoform X1 [K04354]
* PHLPP2 (129075217): PH domain leucine-rich repeat-containing protein phosphatase 2 [K16340; EC 3.1.3.16]
* COL6A1 (129075246): collagen alpha-1(VI) chain [K06238]
* COL6A2 (129075254): collagen alpha-2(VI) chain isoform X1 [K06238]
* CASP9 (129075586): caspase-9 [K04399; EC 3.4.22.62]
* EPHA2 (129075629): ephrin type-A receptor 2 [K05103; EC 2.7.10.1]
* MTOR (129075656): serine/threonine-protein kinase mTOR [K07203; EC 2.7.11.1]
* PIK3CD (129075675): phosphatidylinositol 4,5-bisphosphate 3-kinase catalytic subunit delta isoform isoform X1 [K00922; EC 2.7.1.153]
* ERBB3 (129075763): receptor tyrosine-protein kinase erbB-3 isoform X1 [K05084; EC 2.7.10.1]
* CDK4 (129075823): cyclin-dependent kinase 4 [K02089; EC 2.7.11.22]
* MDM2 (129075868): E3 ubiquitin-protein ligase Mdm2 isoform X1 [K06643; EC 2.3.2.27]
* KITLG (129075936): kit ligand isoform X1 [K05461]
* COL4A5 (129076186): collagen alpha-5(IV) chain [K06237]
* 129076222: LOW QUALITY PROTEIN: collagen alpha-6(IV) chain-like [K06237]
* 129076231: translation initiation factor 4B [K03258]
* 129076239: LOW QUALITY PROTEIN: heat shock protein HSP 90-beta-like [K04079]
* PIK3CA (129076577): phosphatidylinositol 4,5-bisphosphate 3-kinase catalytic subunit alpha isoform [K00922; EC 2.7.1.153]
* AKT2 (129076641): RAC-beta serine/threonine-protein kinase [K04456; EC 2.7.11.1]
* GNB4 (129076697): guanine nucleotide-binding protein subunit beta-4 [K04538]
* 129076927: LOW QUALITY PROTEIN: heat shock protein HSP 90-beta-like [K04079]
* VEGFD (129076969): vascular endothelial growth factor D [K05449]
* PIK3AP1 (129077075): phosphoinositide 3-kinase adapter protein 1 [K12230]
* CHUK (129077110): inhibitor of nuclear factor kappa-B kinase subunit alpha isoform X1 [K04467; EC 2.7.11.10]
* 129077188: guanine nucleotide-binding protein G(I)/G(S)/G(O) subunit gamma-5-like [K04542]
* FGFR2 (129077222): fibroblast growth factor receptor 2 isoform X1 [K05093; EC 2.7.10.1]
* FGF8 (129077291): fibroblast growth factor 8 isoform X1 [K04358]
* FGFR3 (129077479): fibroblast growth factor receptor 3 isoform X1 [K05094; EC 2.7.10.1]
* PDGFRA (129077631): platelet-derived growth factor receptor alpha isoform X1 [K04363; EC 2.7.10.1]
* KIT (129077640): mast/stem cell growth factor receptor Kit isoform X1 [K05091; EC 2.7.10.1]
* KDR (129077642): vascular endothelial growth factor receptor 2 [K05098; EC 2.7.10.1]
* PPP2R2C (129077675): protein phosphatase 2, regulatory subunit B, gamma isoform X1 [K04354]
* ITGB1 (129077762): integrin beta-1 isoform X1 [K05719]
* 129077794: LOW QUALITY PROTEIN: guanine nucleotide-binding protein G(I)/G(S)/G(O) subunit gamma-7-like [K04543]
* ATF4 (129077836): cyclic AMP-dependent transcription factor ATF-4 [K04374]
* PDGFB (129077932): platelet-derived growth factor subunit B [K17386]
* 129077993: interleukin 4 receptor [K05071]
* MAPK3 (129078069): mitogen-activated protein kinase 3 [K04371; EC 2.7.11.24]
* CD19 (129078086): LOW QUALITY PROTEIN: B-lymphocyte antigen CD19 [K06465]
* IL4R (129078096): interleukin-4 receptor subunit alpha [K05071]
* MAP2K2 (129078155): dual specificity mitogen-activated protein kinase kinase 2 [K04369; EC 2.7.12.2]
* CREB3L3 (129078156): cyclic AMP-responsive element-binding protein 3-like protein 3 isoform X1 [K09048]
* NTRK2 (129078231): BDNF/NT-3 growth factors receptor isoform X1 [K04360; EC 2.7.10.1]
* JAK2 (129078300): tyrosine-protein kinase JAK2 [K04447; EC 2.7.10.2]
* RPS6 (129078347): 40S ribosomal protein S6 [K02991]
* 129078413: ras-related C3 botulinum toxin substrate 1-like [K04392]
* IFNB1 (129078454): interferon beta [K05415]
* 129078455: interferon alpha [K05414]
* LAMA3 (129078645): laminin subunit alpha-3 isoform X1 [K06240]
* PHLPP1 (129078763): PH domain leucine-rich repeat-containing protein phosphatase 1 [K16340; EC 3.1.3.16]
* BCL2 (129078764): apoptosis regulator Bcl-2 isoform X1 [K02161]
* PRLR (129078986): prolactin receptor [K05081]
* IL7R (129078988): interleukin-7 receptor subunit alpha [K05072]
* PRKAA1 (129079006): 5'-AMP-activated protein kinase catalytic subunit alpha-1 [K07198; EC 2.7.11.31]
* GHR (129079016): growth hormone receptor isoform X1 [K05080]
* GDNF (129079053): glial cell line-derived neurotrophic factor isoform X1 [K05452]
* GNB1 (129079133): guanine nucleotide-binding protein G(I)/G(S)/G(T) subunit beta-1 [K04536]
* RXRA (129079171): retinoic acid receptor RXR-alpha isoform X1 [K08524]
* TSC1 (129079187): hamartin isoform X1 [K07206]
* PKN3 (129079228): serine/threonine-protein kinase N3 isoform X1 [K23692; EC 2.7.11.13]
* TLR4 (129079317): toll-like receptor 4 [K10160]
* GNG10 (129079351): guanine nucleotide-binding protein G(I)/G(S)/G(O) subunit gamma-10 [K04545]
* LPAR1 (129079355): lysophosphatidic acid receptor 1 [K04289]
* CREB3 (129079431): cyclic AMP-responsive element-binding protein 3 isoform X1 [K09048]
* LAMC3 (129079570): laminin subunit gamma-3 [K06247]
* TNC (129079622): tenascin [K06252]
* PPP2R3B (129079755): serine/threonine-protein phosphatase 2A regulatory subunit B'' subunit beta isoform X1 [K11583]
* IL3RA (129079762): interleukin-3 receptor subunit alpha [K04737]
* PPP2R2D (129079776): serine/threonine-protein phosphatase 2A 55 kDa regulatory subunit B delta isoform isoform X1 [K04354]
* 129079949: heat shock protein HSP 90-beta-like [K04079]
* EFNA2 (129080087): ephrin-A2 [K05462]
* GNGT2 (129080121): guanine nucleotide-binding protein G(I)/G(S)/G(O) subunit gamma-T2 [K04549]
* ITGA3 (129080131): integrin alpha-3 isoform X1 [K06482]
* CHAD (129080141): chondroadherin [K06248]
* NGFR (129080218): tumor necrosis factor receptor superfamily member 16 [K02583]
* COL1A1 (129080225): collagen alpha-1(I) chain [K06236]
* COL4A3 (129080301): collagen alpha-3(IV) chain [K06237]
* COL4A4 (129080303): collagen alpha-4(IV) chain [K06237]
* IRS1 (129080305): insulin receptor substrate 1 [K16172]
* FN1 (129080366): fibronectin isoform X1 [K05717]
* ERBB4 (129080370): receptor tyrosine-protein kinase erbB-4 [K05085; EC 2.7.10.1]
* CREB1 (129080390): cyclic AMP-responsive element-binding protein 1 isoform X1 [K05870]
* BDNF (129080496): brain-derived neurotrophic factor [K04355]
* 129080730: heat shock protein HSP 90-beta-like [K04079]
* LPAR6 (129080867): lysophosphatidic acid receptor 6 [K04273]
* GNG7 (129081344): guanine nucleotide-binding protein G(I)/G(S)/G(O) subunit gamma-7 [K04543]
* TGFA (129081363): protransforming growth factor alpha [K08774]
* PPP2R3C (129081448): serine/threonine-protein phosphatase 2A regulatory subunit B'' subunit gamma [K11583]
* CREB3L1 (129081516): cyclic AMP-responsive element-binding protein 3-like protein 1 [K09048]
* PPP2R1A (129081552): serine/threonine-protein phosphatase 2A 65 kDa regulatory subunit A alpha isoform [K03456]
* LAMA1 (129081686): laminin subunit alpha-1 [K05637]
* TNN (129081861): tenascin-N [K06252]
* LAMC2 (129081875): laminin subunit gamma-2 [K06246]
* TNR (129081897): tenascin-R [K06252]
* FASLG (129081899): tumor necrosis factor ligand superfamily member 6 [K04389]
* PPP2R5A (129081950): serine/threonine-protein phosphatase 2A 56 kDa regulatory subunit alpha isoform [K11584]
* LAMC1 (129081987): laminin subunit gamma-1 [K05635]
* 129082282: LOW QUALITY PROTEIN: heat shock protein HSP 90-beta-like [K04079]
* FGF9 (129082327): fibroblast growth factor 9 [K04358]
* SYK (129082351): tyrosine-protein kinase SYK isoform X1 [K05855; EC 2.7.10.2]
* TEK (129082381): angiopoietin-1 receptor isoform X1 [K05121; EC 2.7.10.1]
* GNG8 (129082769): guanine nucleotide-binding protein G(I)/G(S)/G(O) subunit gamma-8 [K04544]
* FGF21 (129082796): fibroblast growth factor 21 [K22429]
* FLT3LG (129082804): fms-related tyrosine kinase 3 ligand isoform X1 [K05454]
* GYS1 (129082915): glycogen [starch] synthase, muscle [K00693; EC 2.4.1.11]
* NTF4 (129082927): neurotrophin-4 [K12457]
* GNG13 (129083348): guanine nucleotide-binding protein G(I)/G(S)/G(O) subunit gamma-13 [K04547]
* EPO (129083454): erythropoietin [K05437]
* TSC2 (129083598): tuberin isoform X1 [K07207]
* MLST8 (129083602): target of rapamycin complex subunit LST8 isoform X1 [K08266]
* PDPK1 (129083615): 3-phosphoinositide-dependent protein kinase 1 isoform X1 [K06276; EC 2.7.11.1]
* YWHAG (129083794): 14-3-3 protein gamma [K16198]
* GNB2 (129083812): guanine nucleotide-binding protein G(I)/G(S)/G(T) subunit beta-2 [K04537]
* 129083921: LOW QUALITY PROTEIN: heat shock protein HSP 90-beta-like [K04079]
* EFNA5 (129083924): ephrin-A5 isoform X1 [K05462]
* 129084020: guanine nucleotide-binding protein G(I)/G(S)/G(O) subunit gamma-5 [K04542]
* MYC (129084081): myc proto-oncogene protein [K04377]
* FGF5 (129084108): fibroblast growth factor 5 [K04358]
* SGK3 (129084181): serine/threonine-protein kinase Sgk3 [K13304; EC 2.7.11.1]
* CCNE2 (129084214): G1/S-specific cyclin-E2 [K06626]
* YWHAZ (129084246): 14-3-3 protein zeta/delta [K16197]
* ANGPT1 (129084274): angiopoietin-1 isoform X1 [K05465]
* PTK2 (129084348): focal adhesion kinase 1 isoform X1 [K05725; EC 2.7.10.2]
* IL2RA (129084544): interleukin-2 receptor subunit alpha [K05068]
* COL2A1 (129084680): collagen alpha-1(II) chain [K19719]
* 129084761: guanine nucleotide-binding protein G(I)/G(S)/G(O) subunit gamma-5 [K04542]
* ITGA7 (129084786): integrin alpha-7 isoform X1 [K06583]
* ITGA5 (129084791): integrin alpha-5 [K06484]
* ITGB7 (129084815): integrin beta-7 [K06590]
* EIF4B (129084823): eukaryotic translation initiation factor 4B isoform X1 [K03258]
* NR4A1 (129084834): nuclear receptor subfamily 4 group A member 1 [K04465]
* KRAS (129084969): GTPase KRas isoform X1 [K07827]
* GYS2 (129084980): glycogen [starch] synthase, liver [K00693; EC 2.4.1.11]
* CDKN1B (129085013): cyclin-dependent kinase inhibitor 1B [K06624]
* SPP1 (129085194): osteopontin [K06250]
* IBSP (129085197): bone sialoprotein 2 [K06253]
* AREG (129085245): amphiregulin [K09782]
* EGF (129085287): pro-epidermal growth factor isoform X1 [K04357]
* NFKB1 (129085322): nuclear factor NF-kappa-B p105 subunit isoform X1 [K02580]
* EIF4E (129085338): eukaryotic translation initiation factor 4E [K03259]
* PRL (129085648): prolactin isoform X1 [K05439]
* PKN2 (129085676): serine/threonine-protein kinase N2 [K23691; EC 2.7.11.13]
* 129085846: LOW QUALITY PROTEIN: heat shock protein HSP 90-beta-like [K04079]
* 129085896: guanine nucleotide-binding protein G(I)/G(S)/G(O) subunit gamma-5-like [K04542]
* 129085920: LOW QUALITY PROTEIN: heat shock protein HSP 90-beta-like [K04079]
* PPP2R1B (129086002): serine/threonine-protein phosphatase 2A 65 kDa regulatory subunit A beta isoform isoform X1 [K03456]
* PDGFD (129086014): platelet-derived growth factor D isoform X1 [K05450]
* MAPK1 (129086248): mitogen-activated protein kinase 1 [K04371; EC 2.7.11.24]
* GRB2 (129086587): growth factor receptor-bound protein 2 [K04364]
* ITGA2B (129086601): integrin alpha-IIb [K06476]
* RPTOR (129086631): regulatory-associated protein of mTOR [K07204]
* ITGB4 (129086641): integrin beta-4 isoform X1 [K06525]
* G6PC3 (129086656): glucose-6-phosphatase 3 isoform X1 [K01084; EC 3.1.3.9]
* ITGA8 (129086739): integrin alpha-8 [K06584]
* NOS3 (129086753): nitric oxide synthase, endothelial [K13242; EC 1.14.13.39]
* RHEB (129086755): GTP-binding protein Rheb [K07208]
* G6PC1 (129086886): glucose-6-phosphatase catalytic subunit 1 [K01084; EC 3.1.3.9]
* BRCA1 (129086900): LOW QUALITY PROTEIN: breast cancer type 1 susceptibility protein [K10605; EC 2.3.2.27]
* ERBB2 (129087036): receptor tyrosine-protein kinase erbB-2 [K05083; EC 2.7.10.1]
* CSF3 (129087056): LOW QUALITY PROTEIN: granulocyte colony-stimulating factor [K05423]
* OSM (129087277): oncostatin-M [K05418]
* YWHAH (129087483): 14-3-3 protein eta [K16198]
* EREG (129087491): proepiregulin [K09784]
* LAMB2 (129087768): laminin subunit beta-2 [K06243]
* THBS2 (129087898): thrombospondin-2 [K04659]
* 129087914: LOW QUALITY PROTEIN: collagen alpha-4(VI) chain-like [K06238]
* PPP2R3A (129088187): serine/threonine-protein phosphatase 2A regulatory subunit B'' subunit alpha isoform X1 [K11583]
* MAGI1 (129088203): membrane-associated guanylate kinase, WW and PDZ domain-containing protein 1 isoform X1 [K05631]
* ITGA9 (129088223): integrin alpha-9 [K06585]
* PIK3CB (129088291): phosphatidylinositol 4,5-bisphosphate 3-kinase catalytic subunit beta isoform [K00922; EC 2.7.1.153]
* IL7 (129088356): interleukin-7 [K05431]
* COL6A5 (129088374): collagen alpha-5(VI) chain [K06238]
* COL6A6 (129088409): collagen alpha-6(VI) chain [K06238]
* RAF1 (129088423): RAF proto-oncogene serine/threonine-protein kinase isoform X1 [K04366; EC 2.7.11.1]

[Compounds on the reference map, across all species]
AMP; Nitric oxide; 1-Phosphatidyl-D-myo-inositol 4,5-bisphosphate; Phosphatidylinositol-3,4,5-trisphosphate

The pathway described above: PI3K-Akt signaling pathway - Pteronotus mesoamericanus (Parnell's mustached bat)
KEGG pathway ppam04151
Class: Environmental Information Processing > Signal transduction

The phosphatidylinositol 3' -kinase(PI3K)-Akt signaling pathway is activated by many types of cellular stimuli or toxic insults and regulates fundamental cellular functions such as transcription, translation, proliferation, growth, and survival. The binding of growth factors to their receptor tyrosine kinase (RTK) or G protein-coupled receptors (GPCR) stimulates class Ia and Ib PI3K isoforms, respectively. PI3K catalyzes the production of phosphatidylinositol-3,4,5-triphosphate (PIP3) at the cell membrane. PIP3 in turn serves as a second messenger that helps to activate Akt. Once active, Akt can control key cellular processes by phosphorylating substrates involved in apoptosis, protein synthesis, metabolism, and cell cycle.

[Related pathways]
* Glycolysis / Gluconeogenesis; MAPK signaling pathway; ErbB signaling pathway; Chemokine signaling pathway; NF-kappa B signaling pathway; FoxO signaling pathway; Cell cycle; p53 signaling pathway; mTOR signaling pathway; Apoptosis; VEGF signaling pathway; Focal adhesion; Toll-like receptor signaling pathway; JAK-STAT signaling pathway; B cell receptor signaling pathway; Insulin signaling pathway
